# Protein modification > lipidation > glycophosphatidylinositol (GPI) anchor addition > GPI pre-assembly > N-acetylglucosaminyl-phosphatidylinositol de-N-acetylase (PIG-L)

Organism: Spirodela polyrhiza
Source: MapMan bin assignment (PLAZA 5.0)

Genes assigned to this bin (1):
- Spipo8G0053200

Identifier: 18.3.4.1.2
Parent bin: Protein modification > lipidation > glycophosphatidylinositol (GPI) anchor addition > GPI pre-assembly
